Organism: Mycolicibacterium tokaiense. Proteins placed by automatic annotation (unreviewed entries).

Sub-pathway: D-glyceraldehyde 3-phosphate and beta-D-fructose 6-phosphate from D-ribose 5-phosphate and D-xylulose 5-phosphate (non-oxidative stage)
Step 2 of 3: transaldolase (EC 2.2.1.2). Genes: tal (NCTC10821_00312, A0A378T7R6)
  D-sedoheptulose 7-phosphate + D-glyceraldehyde 3-phosphate = D-erythrose 4-phosphate + beta-D-fructose 6-phosphate [RHEA:17053]

Sub-pathway: D-ribulose 5-phosphate from D-glucose 6-phosphate (oxidative stage)
Step 1 of 3: glucose-6-phosphate dehydrogenase (NADP(+)) (EC 1.1.1.49); glucose-6-phosphate dehydrogenase [NAD(P)(+)] (EC 1.1.1.363). Genes: zwf_1 (NCTC10821_00313, A0A378T861), zwf_2 (NCTC10821_03528, A0A378TH84), zwf_3 (NCTC10821_05511, A0A378TMK9)
  D-glucose 6-phosphate + NADP(+) = 6-phospho-D-glucono-1,5-lactone + NADPH + H(+) [RHEA:15841]
Step 2 of 3: 6-phosphogluconolactonase (EC 3.1.1.31). Genes: pgl (NCTC10821_00315, A0A378T7M0)
  6-phospho-D-glucono-1,5-lactone + H2O = 6-phospho-D-gluconate + H(+) [RHEA:12556]
Step 3 of 3: phosphogluconate dehydrogenase (NADP(+)-dependent, decarboxylating) (EC 1.1.1.44). Genes: yqjI_2 (NCTC10821_06076, A0A378TQL8)
  6-phospho-D-gluconate + NADP(+) = D-ribulose 5-phosphate + CO2 + NADPH [RHEA:10116]

Pathway: pentose phosphate pathway (carbohydrate degradation) in Mycolicibacterium tokaiense.
